# Pathways of neurodegeneration - multiple diseases - Vulpes vulpes (red fox) (part 1 of 2)
KEGG pathway vvp05022
Organism: Vulpes vulpes (red fox) (Eukaryotes > Animals > Mammals > Carnivora)
Genes are placed on KEGG's reference pathway by orthology. The organism may not use every step.
Class: Human Diseases > Neurodegenerative disease

Interactions and regulation (reference wiring, genes placed by orthology):
Key: -> activation, -| inhibition, => induced expression, =| repressed expression, --- binding, -+- dissociation, ..> indirect effect, -/- lost interaction, ... state change.
Protein --- UBA52 group (UBA52, RPS27A, UBB, 112907861 [RP-L40e])
PRNP -| the complex of PSMA6 group (PSMA6, PSMA2, PSMA4, PSMA8, PSMA7, PSMA5, PSMA1, PSMA3, PSMB6, PSMB7, PSMB3, PSMB2, PSMB5, PSMB1, PSMB4, 112919437 [PSMA1], 112923316 [PSMA1], 112916303 [PSMB2]) + PSMC2 group (PSMC2, PSMC1, PSMC4, PSMC6, PSMC3, PSMC5, PSMD2, PSMD1, PSMD3, PSMD9, PSMD12, PSMD11, PSMD6, PSMD7, PSMD13, PSMD4, PSMD14, PSMD8)
SOD1 -| the complex of PSMA6 group + PSMC2 group
SNCA -| the complex of PSMA6 group + PSMC2 group
Amyloid beta protein 40/Amyloid beta protein 42 -| the complex of PSMA6 group + PSMC2 group
HTT -| the complex of PSMA6 group + PSMC2 group
TARDBP -> PSMA6 group (indirect effect)
Amyloid beta protein 40/Amyloid beta protein 42 -> CHRM1/CHRM3/CHRM5; GRIN1 group (GRIN1, GRIN2A, GRIN2B, GRIN2C, GRIN2D)
Amyloid beta protein 40/Amyloid beta protein 42 -> GRM5 (indirect effect)
CHRM1/CHRM3/CHRM5 -> 112922087 [GNAQ]
112922087 [GNAQ] -> PLCB2 group (PLCB2, PLCB3, PLCB4, PLCB1, PLCG1)
PLCB2 group -> Diacylglycerol; D-myo-Inositol 1,4,5-trisphosphate
Diacylglycerol -> PRKCA/PRKCB/PRKCG
PRKCA/PRKCB/PRKCG -| TRPC3
D-myo-Inositol 1,4,5-trisphosphate -> ITPR1/ITPR2/ITPR3
GRM5 -> 112922087 [GNAQ]
Acetylcholine -> CHRM1/CHRM3/CHRM5
SPTBN2 -| GRM1 (phosphorylation)
GRM1 -> 112922087 [GNAQ]
UBE2L3/UBE2L6 --- UBA52 group
PRNP -> GRIN1 group (indirect effect)
PSEN1/PSEN2 -> ITPR1/ITPR2/ITPR3; RYR1/RYR2/RYR3
VAPB -| ATF6
ATF6 => DDIT3; HSPA5; XBP1
UBA1/UBA7 --- UBA52 group
L-Glutamate -> GRM5; GRIN1 group; GRIA1 group (GRIA1, GRIA2, GRIA3, GRIA4)
PDYN -> GRIN1 group
HTT -/- DLG4
DLG4 -> GRIN1 group
PRKN -> PLCB2 group
HTT -> ITPR1/ITPR2/ITPR3
ATXN2L/ATXN2/ATXN3 -> ITPR1/ITPR2/ITPR3
Calcium cation -> CALM1 group (CALM1, CALML5, CALM2, CALML6, CALML4, CALM3, CALML3, 112927180 [CALM])
CALM1 group -> PPP3CA group (PPP3CA, PPP3CB, PPP3CC, PPP3R2, PPP3R1)
PPP3CA group -> BAD (dephosphorylation)
BAD -> CYCS/112916549 [CYC] (indirect effect)
CYCS/112916549 [CYC] -> CASP9
CASP9 -> CASP3
SOD1 -| HSPA5
HSPA5 -| ATF6; ERN1; EIF2AK3
ERN1 -> XBP1; TRAF2
TRAF2 -> MAP3K5; 112925944 [CASP12]
MAP3K5 -> MAP2K7
MAP2K7 -> MAPK9/MAPK8/MAPK10 (phosphorylation)
XBP1 => DDIT3
EIF2AK3 -> EIF2S1
EIF2S1 -> ATF4
ATF4 => DDIT3
SNCA -| HSPA5
Amyloid beta protein 40/Amyloid beta protein 42 -> CACNA1B group (CACNA1B, CACNA1C, CACNA1D, CACNA1F, CACNA1S); CHRNA7; FAS
FAS -> FADD
FADD -> CASP8
CASP8 -> BID
BID -> BAX; BAK1
PRNP -| CACNA1B group
HTT -| STX1A
STX1A -| CACNA1B group
PRNP -| HSPA5
HTT -> MAP3K10
MAP3K10 -> MAP2K7 (phosphorylation)
Rotenone -| ND1 group (ND1, ND2, ND3, ND4, ND4L, ND5, ND6, NDUFV1, NDUFV2, NDUFV3, NDUFA1, NDUFA2, NDUFA3, COXFA4L2, COXFA4, NDUFA5, NDUFA6, NDUFA7, NDUFA8, NDUFA9, NDUFA10, NDUFAB1, NDUFA11, NDUFA12, NDUFA13, NDUFB1, NDUFB2, NDUFB3, NDUFB4, NDUFB5, NDUFB6, NDUFB7, NDUFB8, NDUFB9, NDUFB10, NDUFB11, NDUFS1, NDUFS2, NDUFS3, NDUFS4, NDUFS5, NDUFS6, NDUFS7, NDUFS8, NDUFC1, NDUFC2, 112921285 [NDUFV3], 112930992 [NDUFA1], 112926594 [NDUFA4], 112935298 [NDUFA5], 112921738 [NDUFB1])
FASLG -> FAS
1-Methyl-4-phenylpyridinium -| ND1 group
PINK1 -| ND1 group
SNCA -| ND1 group
TARDBP -| ND1 group
LRRK2 -> CYCS/112916549 [CYC] (indirect effect)
HTT -/- the complex of HIP1 + IFT57 + CASP8
the complex of HIP1 + IFT57 + CASP8 -> CASP3
112925944 [CASP12] -> CASP3
Maneb -| UQCRFS1 group (UQCRFS1, CYTB, CYC1, UQCRC1, UQCRC2, UQCRH, UQCRB, UQCRQ, UQCR10, UQCR11)
SOD1 -| VDAC1; TOMM40L/TOMM40
SOD1 -> Superoxide/Hydrogen peroxide (indirect effect)
Amyloid beta protein 40/Amyloid beta protein 42 -| COX3 group (COX3, COX1, COX2, COX4I2, COX4I1, COX5A, COX5B, COX6A2, COX6A1, COX6B2, COX6B1, COX6C, COX7A2L, COX7A2, COX7A1, COX7B, COX7B2, COX8A, 112935489 [COX4], 112934250 [COX6A], 112907642 [COX6B], 112924081 [COX6B], 112915513 [COX7C], 112917594 [COX7C], 112931001 [COX7C], 112911812 [COX8], 112923333 [COX8])
HTT -| SDHA group (SDHA, SDHB, SDHC, SDHD, 112925062 [SDHC]); UQCRFS1 group
BCL2 -| VDAC1
HTRA2 -| CYCS/112916549 [CYC]
TRAP1 -| CYCS/112916549 [CYC]
APAF1 -> CASP9
PINK1 -/- PRKN
PRKN -/- MFN1/MFN2
Amyloid beta protein 40/Amyloid beta protein 42 -> PPID
Amyloid beta protein 40/Amyloid beta protein 42 -| HSD17B10
HSD17B10 -> VDAC1 group (VDAC1, SLC25A6, SLC25A5, SLC25A31, SLC25A4, PPIF, VDAC2, VDAC3, 112929965 [VDAC3])
VDAC1 group -> CYCS/112916549 [CYC] (indirect effect)
PPID -> VDAC1 group
PARK7 -/- BCL2L1
BCL2L1 -/- BAX
BAX -> CYCS/112916549 [CYC] (indirect effect)
PRKN -/- BAX
TNF -> TNFRSF1A/TNFRSF1B
TNFRSF1A/TNFRSF1B -> DAXX
DAXX -> MAP3K5
MAP3K5 -> MAP2K3; MAP2K6 (phosphorylation)
MAP2K3 -> MAPK14 group (MAPK14, MAPK13, MAPK12, MAPK11) (phosphorylation)
MAP2K6 -> MAPK14 group (phosphorylation)
OPTN -/- MAP1LC3C/MAP1LC3B/MAP1LC3A
NEFL -| KIF5B group (KIF5B, KIF5A, KIF5C, KLC4, KLC2, KLC1, KLC3)
the complex of TBK1 + TANK -> SMCR8 (phosphorylation)
the complex of TBK1 + TANK -/- SQSTM1
SQSTM1 -/- MAP1LC3C/MAP1LC3B/MAP1LC3A
RAB1A -/- C9orf72
C9orf72 -/- the complex of ULK1/ULK2 + ATG13 + ATG101
the complex of ULK1/ULK2 + ATG13 + ATG101 -> the complex of BECN1/BECN2 + PIK3R4 (phosphorylation)
AMBRA1 -> BECN1/BECN2 (phosphorylation)
HTT -| BECN1/BECN2
ATXN3 -/- BECN1/BECN2
ALS2 -/- RAB5A
ALS2 --- RAC1
PSEN1 -> GSK3B
GSK3B -| KIF5B group (phosphorylation)
NEFM -| KIF5B group
NEFH -| KIF5B group
MTOR -| ULK1/ULK2
ATG101 -> RB1CC1 (phosphorylation)
the complex of BECN1/BECN2 + PIK3R4 + NRBF2 + PIK3C3 + ATG14 -> 1-Phosphatidyl-1D-myo-inositol 3-phosphate
1-Phosphatidyl-1D-myo-inositol 3-phosphate -> WIPI1/WIPI2; ZFYVE1
ATG2A/ATG2B --- WIPI1/WIPI2
Calcium cation -> PPP3CA group; CAPN1/CAPN2
CAPN1/CAPN2 -> CDK5R1
PPP3CA group -> GSK3B
GSK3B -> MAPT (phosphorylation)
MAPT -| TUBAL3 group (TUBAL3, TUBA8, TUBA1C, 112907504 [TUBA], 112907570 [TUBA], 112911068 [TUBA], 112916319 [TUBA], 112921105 [TUBA], 112922521 [TUBA], 112922524 [TUBA], 112934546 [TUBA]); TUBB2B group (TUBB2B, TUBB2A, TUBB4B, TUBB4A, TUBB, TUBB3, TUBB6, TUBB1)
CALM1 group -> CAMK2B group (CAMK2B, CAMK2G, CAMK2A, CAMK2D)
CAMK2B group -> MAPT (phosphorylation)
CDK5R1 -> MAPT (phosphorylation)
PRNP -> GSK3B; CSNK2A1/CSNK2A2/CSNK2B
CSNK2A1/CSNK2A2/CSNK2B -| KIF5B group (phosphorylation)
HTT -> MAPK9/MAPK8/MAPK10
MAPK9/MAPK8/MAPK10 -| KIF5B group (phosphorylation)
FZD7 group (FZD7, FZD1, FZD2, FZD3, FZD4, FZD8, FZD5, FZD6, FZD10, FZD9) -> DVL2/DVL1/DVL3
DVL2/DVL1/DVL3 -| GSK3B
GSK3B -| CTNNB1 (phosphorylation)
CDK5 -> MAPT (phosphorylation)
SOD1 -| DNAH12 group (DNAH12, DNAH5, DNAH1, DNAH8, DNAH11, DNAH6, DNAH17, DNAH7, DNAH3, DNAH14, DNAH2, DNAH9, DNAH10, DNALI1, DNAI1, DNAI2, DNAL1, DNAL4)
Amyloid beta protein 40/Amyloid beta protein 42 -> AGER
Amyloid beta protein 40/Amyloid beta protein 42 -> DKK4/DKK1/DKK2 (indirect effect)
DKK4/DKK1/DKK2 -| WNT1 group (WNT1, WNT2B, WNT2, WNT3A, WNT3, WNT4, WNT5A, WNT5B, WNT6, WNT7A, WNT7B, WNT8B, WNT8A, WNT9A, WNT9B, WNT10B, WNT10A, WNT11, WNT16)
WNT1 group -> the complex of LRP6/LRP5 + FZD7 group
AGER -> HRAS/KRAS/NRAS; NOX1/CYBB/NOX4
NOX1/CYBB/NOX4 -> Superoxide
Superoxide -> RELA/NFKB1
RELA/NFKB1 => NOS2; PTGS2; TNF; IL6; IL1A/IL1B; CSF1
HRAS/KRAS/NRAS -> ARAF/BRAF/RAF1
ARAF/BRAF/RAF1 -> MAP2K2 (phosphorylation)
MAP2K2 -> MAPK1/MAPK3 (phosphorylation)
[Protein]-N(epsilon)-(carboxymethyl)lysine/[Protein]-N(epsilon)-(carboxyethyl)lysine/[Protein]-pyrraline -> AGER

Genes:
WNT2B (112907938): protein Wnt-2b isoform X1 [K00182]
WNT2 (112929869): protein Wnt-2 [K00182]
SDHA (112935451): succinate dehydrogenase [ubiquinone] flavoprotein subunit, mitochondrial isoform X1 [K00234; EC 1.3.5.1]
SDHB (112929796): succinate dehydrogenase [ubiquinone] iron-sulfur subunit, mitochondrial [K00235; EC 1.3.5.1]
SDHC (112910067): succinate dehydrogenase cytochrome b560 subunit, mitochondrial isoform X1 [K00236]
112925062: succinate dehydrogenase cytochrome b560 subunit, mitochondrial-like [K00236]
SDHD (112925986): succinate dehydrogenase [ubiquinone] cytochrome b small subunit, mitochondrial isoform X1 [K00237]
WNT3A (112911970): protein Wnt-3a [K00312]
WNT3 (112920633): proto-oncogene Wnt-3 [K00312]
WNT4 (112929848): protein Wnt-4 isoform X1 [K00408]
UQCRFS1 (112911861): cytochrome b-c1 complex subunit Rieske, mitochondrial [K00411; EC 7.1.1.8]
CYTB (4355756): cytochrome b [K00412]
CYC1 (112911146): cytochrome c1, heme protein, mitochondrial [K00413]
UQCRC1 (112912006): cytochrome b-c1 complex subunit 1, mitochondrial isoform X1 [K00414]
UQCRC2 (112908289): cytochrome b-c1 complex subunit 2, mitochondrial [K00415]
UQCRH (112914767): cytochrome b-c1 complex subunit 6, mitochondrial isoform X1 [K00416]
UQCRB (112931295): cytochrome b-c1 complex subunit 7 [K00417]
UQCRQ (112917073): cytochrome b-c1 complex subunit 8 [K00418]
UQCR10 (112909861): cytochrome b-c1 complex subunit 9 [K00419]
UQCR11 (112935582): cytochrome b-c1 complex subunit 10 [K00420]
112907415: probable glutathione peroxidase 8 [K00432; EC 1.11.1.9]
GPX5 (112910271): epididymal secretory glutathione peroxidase [K00432; EC 1.11.1.9]
GPX6 (112910348): glutathione peroxidase 6-like [K00432; EC 1.11.1.9]
GPX1 (112911511): glutathione peroxidase 1 [K00432; EC 1.11.1.9]
GPX7 (112914713): glutathione peroxidase 7 isoform X1 [K00432; EC 1.11.1.9]
GPX3 (112927146): glutathione peroxidase 3 [K00432; EC 1.11.1.9]
GPX2 (112927171): glutathione peroxidase 2 [K00432; EC 1.11.1.9]
GPX8 (112935110): probable glutathione peroxidase 8 isoform X1 [K00432; EC 1.11.1.9]
WNT5A (112909974): protein Wnt-5a isoform X1 [K00444]
WNT5B (112917420): protein Wnt-5b [K00444]
WNT6 (112922542): protein Wnt-6 [K00445]
WNT7A (112914456): protein Wnt-7a [K00572]
WNT7B (112935842): protein Wnt-7b isoform X1 [K00572]
WNT8B (112914893): protein Wnt-8b [K00714]
WNT8A (112921902): protein Wnt-8a [K00714]
PIK3C3 (112918840): phosphatidylinositol 3-kinase catalytic subunit type 3 [K00914; EC 2.7.1.137]
WNT9A (112911976): protein Wnt-9a [K01064]
WNT9B (112920632): protein Wnt-9b [K01064]
PLCG1 (112928123): 1-phosphatidylinositol 4,5-bisphosphate phosphodiesterase gamma-1 isoform X1 [K01116; EC 3.1.4.11]
WNT10B (112921097): protein Wnt-10b [K01357]
WNT10A (112922477): protein Wnt-10a [K01357]
CAPN1 (112924271): calpain-1 catalytic subunit isoform X1 [K01367; EC 3.4.22.52]
WNT11 (112928634): protein Wnt-11 [K01384]
WNT16 (112910612): protein Wnt-16 [K01558]
APAF1 (112930669): apoptotic protease-activating factor 1 isoform X1 [K02084]
APC (112915436): adenomatous polyposis coli protein isoform X1 [K02085]
APC2 (112935524): adenomatous polyposis coli protein 2 [K02085]
CDK5 (112916215): cyclin-dependent-like kinase 5 isoform X1 [K02090; EC 2.7.11.22]
CTNNB1 (112921625): catenin beta-1 isoform X1 [K02105]
ATP8 (4355752): ATP synthase F0 subunit 8 [K02125]
ATP6 (4355751): ATP synthase F0 subunit 6 [K02126]
ATP5PB (112907195): ATP synthase F(0) complex subunit B1, mitochondrial [K02127]
ATP5MC3 (112916561): ATP synthase F(0) complex subunit C3, mitochondrial [K02128]
ATP5MC1 (112917836): ATP synthase F(0) complex subunit C1, mitochondrial [K02128]
ATP5MC2 (112921187): ATP synthase F(0) complex subunit C2, mitochondrial [K02128]
ATP5PF (112917673): ATP synthase-coupling factor 6, mitochondrial [K02131]
112920787: ATP synthase-coupling factor 6, mitochondrial-like [K02131]
112933484: ATP synthase-coupling factor 6, mitochondrial-like [K02131]
ATP5F1A (112918846): ATP synthase subunit alpha, mitochondrial [K02132]
ATP5F1B (112922371): ATP synthase subunit beta, mitochondrial [K02133; EC 7.1.2.2]
112907088: ATP synthase subunit delta, mitochondrial-like [K02134]
ATP5F1D (112935517): ATP synthase subunit delta, mitochondrial [K02134]
ATP5F1E (112932252): ATP synthase subunit epsilon, mitochondrial [K02135]
ATP5F1C (112933524): ATP synthase subunit gamma, mitochondrial isoform X1 [K02136]
ATP5PO (112909275): ATP synthase subunit O, mitochondrial [K02137]
112933281: ATP synthase subunit d, mitochondrial-like [K02138]
AXIN1 (112909128): axin-1 isoform X1 [K02157]
BAD (112924315): bcl2-associated agonist of cell death [K02158]
BAX (112931372): apoptosis regulator BAX isoform X1 [K02159]
BCL2 (112919203): apoptosis regulator Bcl-2 [K02161]
DKK4 (112916277): dickkopf 1/2/4 [K02165]
DKK1 (112931987): dickkopf 1/2/4 [K02165]
DKK2 (112934221): dickkopf 1/2/4 [K02165]
CALM1 (112907343): calmodulin-1 [K02183]
CALML5 (112907557): calmodulin-like protein 5 [K02183]
CALM2 (112915227): calmodulin-2 [K02183]
CALML6 (112926172): calmodulin-like protein 6 isoform X1 [K02183]
112927180: calmodulin-alpha-like [K02183]
CALML4 (112930936): calmodulin-like protein 4 [K02183]
CALM3 (112931188): calmodulin-3 [K02183]
CALML3 (112933710): calmodulin-like protein 3 [K02183]
CASP3 (112934766): caspase-3 isoform X1 [K02187; EC 3.4.22.56]
FZD2 (112910678): frizzled-2 [K02235]
COX1 (4355753): cytochrome c oxidase subunit I [K02256; EC 7.1.1.9]
COX2 (4355754): cytochrome c oxidase subunit II [K02261]
COX3 (4355755): cytochrome c oxidase subunit III [K02262]
COX4I2 (112909925): cytochrome c oxidase subunit 4 isoform 2, mitochondrial [K02263]
COX4I1 (112924604): cytochrome c oxidase subunit 4 isoform 1, mitochondrial [K02263]
112935489: cytochrome c oxidase subunit 4 isoform 1, mitochondrial [K02263]
COX5A (112909475): cytochrome c oxidase subunit 5A, mitochondrial [K02264]
COX5B (112915186): cytochrome c oxidase subunit 5B, mitochondrial isoform X1 [K02265]
COX6A2 (112929276): cytochrome c oxidase subunit 6A2, mitochondrial isoform X1 [K02266]
COX6A1 (112932900): cytochrome c oxidase subunit 6A1, mitochondrial [K02266]
112934250: cytochrome c oxidase subunit 6A1, mitochondrial [K02266]
112907642: cytochrome c oxidase subunit 6B1-like [K02267]
COX6B2 (112909354): cytochrome c oxidase subunit 6B2 [K02267]
112924081: cytochrome c oxidase subunit 6B1 [K02267]
COX6B1 (112928325): cytochrome c oxidase subunit 6B1 [K02267]
COX6C (112916951): cytochrome c oxidase subunit 6C [K02268]
COX7A2L (112916609): cytochrome c oxidase subunit 7A-related protein, mitochondrial [K02270]
COX7A2 (112926364): cytochrome c oxidase subunit 7A2, mitochondrial [K02270]
COX7A1 (112928553): cytochrome c oxidase subunit 7A1, mitochondrial [K02270]
COX7B (112909193): cytochrome c oxidase subunit 7B, mitochondrial [K02271]
COX7B2 (112933364): cytochrome c oxidase subunit 7B2, mitochondrial [K02271]
112915513: cytochrome c oxidase subunit 7C, mitochondrial [K02272]
112917594: cytochrome c oxidase subunit 7C, mitochondrial [K02272]
112931001: cytochrome c oxidase subunit 7C, mitochondrial-like [K02272]
112911812: cytochrome c oxidase subunit 8A, mitochondrial-like [K02273]
112923333: cytochrome c oxidase subunit 8A, mitochondrial-like [K02273]
COX8A (112924328): cytochrome c oxidase subunit 8A, mitochondrial [K02273]
DAXX (112913887): death domain-associated protein 6 isoform X1 [K02308]
FZD3 (112926772): frizzled-3 [K02329]
DVL2 (112924817): segment polarity protein dishevelled homolog DVL-2 isoform X1 [K02353]
DVL1 (112926150): segment polarity protein dishevelled homolog DVL-1 isoform X1 [K02353]
DVL3 (112926256): segment polarity protein dishevelled homolog DVL-3 isoform X1 [K02353]
FZD4 (112932336): frizzled-4 [K02354]
FADD (112924009): FAS-associated death domain protein [K02373]
FZD8 (112921504): LOW QUALITY PROTEIN: frizzled-8 [K02375]
FZD5 (112922465): frizzled-5 [K02375]
FZD6 (112916996): frizzled-6 [K02376]
FZD7 (112922796): frizzled-7 [K02432]
FZD1 (112923874): frizzled-1 [K02432]
NFKB1 (112908352): nuclear factor NF-kappa-B p105 subunit isoform X1 [K02580]
PRKCA (112920728): protein kinase C alpha type [K02677; EC 2.7.11.13]
112919437: proteasome subunit alpha type-1-like [K02725; EC 3.4.25.1]
112923316: proteasome subunit alpha type-1 [K02725; EC 3.4.25.1]
PSMA1 (112927045): proteasome subunit alpha type-1 [K02725; EC 3.4.25.1]
PSMA2 (112925815): proteasome subunit alpha type-2 [K02726; EC 3.4.25.1]
PSMA3 (112921385): proteasome subunit alpha type-3 [K02727; EC 3.4.25.1]
PSMA4 (112909882): proteasome subunit alpha type-4 [K02728; EC 3.4.25.1]
PSMA5 (112918261): proteasome subunit alpha type-5 [K02729; EC 3.4.25.1]
PSMA6 (112935344): proteasome subunit alpha type-6 isoform X1 [K02730; EC 3.4.25.1]
PSMA8 (112925711): proteasome subunit alpha-type 8 [K02731; EC 3.4.25.1]
PSMA7 (112932242): proteasome subunit alpha type-7 [K02731; EC 3.4.25.1]
PSMB1 (112925212): proteasome subunit beta type-1 [K02732; EC 3.4.25.1]
PSMB2 (112914688): proteasome subunit beta type-2 isoform X1 [K02734; EC 3.4.25.1]
112916303: LOW QUALITY PROTEIN: proteasome subunit beta type-2-A-like [K02734; EC 3.4.25.1]
PSMB3 (112917800): proteasome subunit beta type-3 [K02735; EC 3.4.25.1]
PSMB4 (112907743): proteasome subunit beta type-4 [K02736; EC 3.4.25.1]
PSMB5 (112926503): proteasome subunit beta type-5 [K02737; EC 3.4.25.1]
PSMB6 (112924797): proteasome subunit beta type-6 isoform X1 [K02738; EC 3.4.25.1]
PSMB7 (112927863): proteasome subunit beta type-7 [K02739; EC 3.4.25.1]
HRAS (112914428): GTPase HRas isoform X1 [K02833]
FZD10 (112933856): frizzled-10 [K02842]
FZD9 (112935737): frizzled-9 [K02842]
112907861: LOW QUALITY PROTEIN: ubiquitin-60S ribosomal protein L40-like [K02927]
UBA52 (112913082): ubiquitin-60S ribosomal protein L40 [K02927]
RPS27A (112915259): ubiquitin-40S ribosomal protein S27a [K02977]
PSMD2 (112926260): 26S proteasome non-ATPase regulatory subunit 2 [K03028]
PSMD4 (112907759): 26S proteasome non-ATPase regulatory subunit 4 isoform X1 [K03029]
PSMD14 (112916468): 26S proteasome non-ATPase regulatory subunit 14 [K03030]
PSMD8 (112928418): 26S proteasome non-ATPase regulatory subunit 8 [K03031]
PSMD1 (112925511): 26S proteasome non-ATPase regulatory subunit 1 [K03032]
PSMD3 (112917774): 26S proteasome non-ATPase regulatory subunit 3 [K03033]
PSMD12 (112920725): 26S proteasome non-ATPase regulatory subunit 12 isoform X1 [K03035]
PSMD11 (112918007): 26S proteasome non-ATPase regulatory subunit 11 isoform X1 [K03036]
PSMD6 (112909345): 26S proteasome non-ATPase regulatory subunit 6 [K03037]
PSMD7 (112929480): 26S proteasome non-ATPase regulatory subunit 7 [K03038]
PSMD13 (112914417): 26S proteasome non-ATPase regulatory subunit 13 [K03039]
PSMC2 (112925380): 26S proteasome regulatory subunit 7 [K03061]
PSMC1 (112907372): 26S proteasome regulatory subunit 4 [K03062]
PSMC4 (112928382): 26S proteasome regulatory subunit 6B [K03063]
PSMC6 (112921425): 26S proteasome regulatory subunit 10B isoform X1 [K03064]
PSMC3 (112924065): 26S proteasome regulatory subunit 6A isoform X1 [K03065]
PSMC5 (112920708): 26S proteasome regulatory subunit 8 isoform X1 [K03066]
LRP6 (112917281): low-density lipoprotein receptor-related protein 6 [K03068]
LRP5 (112924019): low-density lipoprotein receptor-related protein 5 [K03068]
FRAT1 (112908489): proto-oncogene FRAT1 [K03069]
GSK3B (112913469): glycogen synthase kinase-3 beta isoform X1 [K03083; EC 2.7.11.26]
FRAT2 (112909220): GSK-3-binding protein FRAT2 [K03096]
CSNK2A1 (112909900): casein kinase II subunit alpha [K03097; EC 2.7.11.1]
CSNK2A2 (112929663): casein kinase II subunit alpha' [K03097; EC 2.7.11.1]
CSNK2B (112913601): casein kinase II subunit beta [K03115]
TNF (112913803): tumor necrosis factor [K03156]
TNFRSF1A (112917515): tumor necrosis factor receptor superfamily member 1A [K03158]
TRAF2 (112906881): TNF receptor-associated factor 2 [K03173; EC 2.3.2.27]
UBA1 (112907260): ubiquitin-like modifier-activating enzyme 1 [K03178; EC 6.2.1.45]
WNT1 (112921098): proto-oncogene Wnt-1 isoform X1 [K03209]
EIF2S1 (112927184): eukaryotic translation initiation factor 2 subunit 1 [K03237]
CAT (112930501): catalase [K03781; EC 1.11.1.6]
CAPN2 (112923580): calpain-2 catalytic subunit [K03853; EC 3.4.22.53]
ND1 (4355757): NADH dehydrogenase subunit 1 [K03878; EC 7.1.1.2]
ND2 (4355758): NADH dehydrogenase subunit 2 [K03879; EC 7.1.1.2]
ND3 (4355759): NADH dehydrogenase subunit 3 [K03880; EC 7.1.1.2]
ND4 (4355760): NADH dehydrogenase subunit 4 [K03881; EC 7.1.1.2]
ND4L (4355761): NADH dehydrogenase subunit 4L [K03882; EC 7.1.1.2]
ND5 (4355762): NADH dehydrogenase subunit 5 [K03883; EC 7.1.1.2]
ND6 (4355763): NADH dehydrogenase subunit 6 [K03884; EC 7.1.1.2]
NDUFS1 (112922840): NADH-ubiquinone oxidoreductase 75 kDa subunit, mitochondrial [K03934; EC 7.1.1.2]
NDUFS2 (112910060): NADH dehydrogenase [ubiquinone] iron-sulfur protein 2, mitochondrial [K03935; EC 7.1.1.2]
NDUFS3 (112924059): NADH dehydrogenase [ubiquinone] iron-sulfur protein 3, mitochondrial [K03936; EC 7.1.1.2]
NDUFS4 (112933775): NADH dehydrogenase [ubiquinone] iron-sulfur protein 4, mitochondrial [K03937]
NDUFS5 (112914646): NADH dehydrogenase [ubiquinone] iron-sulfur protein 5 [K03938]
NDUFS6 (112935439): NADH dehydrogenase [ubiquinone] iron-sulfur protein 6, mitochondrial [K03939]
NDUFS7 (112935521): NADH dehydrogenase [ubiquinone] iron-sulfur protein 7, mitochondrial [K03940; EC 7.1.1.2]
NDUFS8 (112924170): NADH dehydrogenase [ubiquinone] iron-sulfur protein 8, mitochondrial isoform X1 [K03941; EC 7.1.1.2]
NDUFV1 (112924173): NADH dehydrogenase [ubiquinone] flavoprotein 1, mitochondrial [K03942; EC 7.1.1.2]
NDUFV2 (112925281): NADH dehydrogenase [ubiquinone] flavoprotein 2, mitochondrial [K03943; EC 7.1.1.2]
NDUFV3 (112908003): NADH dehydrogenase [ubiquinone] flavoprotein 3, mitochondrial isoform X1 [K03944]
112921285: LOW QUALITY PROTEIN: protein AF-9-like [K03944]
NDUFA1 (112910581): NADH dehydrogenase [ubiquinone] 1 alpha subcomplex subunit 1 [K03945]
